Pathway: Fatty acid biosynthesis - Pantoea ananatis PA13
KEGG pathway paq00061
Organism: Pantoea ananatis PA13 (Prokaryotes > Bacteria > Enterobacteria > Pantoea)
The steps and any description are KEGG's general ones. This genome's genes are matched to them by orthology.
Class: Metabolism > Lipid metabolism

Fatty acid biosynthesis, elongation (module M00083, complete in this genome)
1. Acetyl-[acyl-carrier protein] + Malonyl-[acyl-carrier protein] => Acetoacetyl-[acp]. Acetyl-[acyl-carrier protein] + Malonyl-[acyl-carrier protein] <=> Acetoacetyl-[acp] + CO2 + Acyl-carrier protein (R04355, EC 2.3.1.179, 2.3.1.41). Catalysed by 3-oxoacyl-[acyl-carrier-protein] synthase I: PAGR_g1345; 3-oxoacyl-[acyl-carrier-protein] synthase II: PAGR_g2661.
2. Acetoacetyl-[acp] <=> (3R)-3-Hydroxybutanoyl-[acyl-carrier protein]. (3R)-3-Hydroxybutanoyl-[acyl-carrier protein] + NADP+ <=> Acetoacetyl-[acp] + NADPH + H+ (R04533, EC 1.1.1.100). Catalysed by 3-oxoacyl-[acyl-carrier protein] reductase: PAGR_g2176, PAGR_g2663.
3. (3R)-3-Hydroxybutanoyl-[acyl-carrier protein] <=> But-2-enoyl-[acyl-carrier protein]. (3R)-3-Hydroxybutanoyl-[acyl-carrier protein] <=> But-2-enoyl-[acyl-carrier protein] + H2O (R04428, EC 4.2.1.59). Catalysed by 3-hydroxyacyl-[acyl-carrier protein] dehydratase / trans-2-decenoyl-[acyl-carrier protein] isomerase: PAGR_g2757; 3-hydroxyacyl-[acyl-carrier-protein] dehydratase: PAGR_g3395.
4. But-2-enoyl-[acyl-carrier protein] <=> Butyryl-[acp]. Butyryl-[acp] + NAD+ <=> But-2-enoyl-[acyl-carrier protein] + NADH + H+ (R04429, EC 1.3.1.9). Catalysed by enoyl-[acyl-carrier protein] reductase I: PAGR_g2071. Alternatively: Butyryl-[acp] + NADP+ <=> But-2-enoyl-[acyl-carrier protein] + NADPH + H+ (R04430, EC 1.3.1.10). Catalysed by enoyl-[acyl-carrier protein] reductase I: PAGR_g2071.
5. Butyryl-[acp] + Malonyl-[acyl-carrier protein] => 3-Oxohexanoyl-[acp]. Butyryl-[acp] + Malonyl-[acyl-carrier protein] <=> 3-Oxohexanoyl-[acp] + CO2 + Acyl-carrier protein (R04952, EC 2.3.1.179, 2.3.1.41). Catalysed by 3-oxoacyl-[acyl-carrier-protein] synthase I: PAGR_g1345; 3-oxoacyl-[acyl-carrier-protein] synthase II: PAGR_g2661.
6. 3-Oxohexanoyl-[acp] <=> (3R)-3-Hydroxyhexanoyl-[acyl-carrier protein]. (3R)-3-Hydroxyhexanoyl-[acyl-carrier protein] + NADP+ <=> 3-Oxohexanoyl-[acp] + NADPH + H+ (R04953, EC 1.1.1.100). Catalysed by 3-oxoacyl-[acyl-carrier protein] reductase: PAGR_g2176, PAGR_g2663.
7. (3R)-3-Hydroxyhexanoyl-[acyl-carrier protein] <=> trans-Hex-2-enoyl-[acp]. (3R)-3-Hydroxyhexanoyl-[acyl-carrier protein] <=> trans-Hex-2-enoyl-[acp] + H2O (R04954, EC 4.2.1.59). Catalysed by 3-hydroxyacyl-[acyl-carrier protein] dehydratase / trans-2-decenoyl-[acyl-carrier protein] isomerase: PAGR_g2757; 3-hydroxyacyl-[acyl-carrier-protein] dehydratase: PAGR_g3395.
8. trans-Hex-2-enoyl-[acp] <=> Hexanoyl-[acp]. Hexanoyl-[acp] + NAD+ <=> trans-Hex-2-enoyl-[acp] + NADH + H+ (R04955, EC 1.3.1.9). Catalysed by enoyl-[acyl-carrier protein] reductase I: PAGR_g2071. Alternatively: Hexanoyl-[acp] + NADP+ <=> trans-Hex-2-enoyl-[acp] + NADPH + H+ (R04956, EC 1.3.1.10). Catalysed by enoyl-[acyl-carrier protein] reductase I: PAGR_g2071.
9. Hexanoyl-[acp] + Malonyl-[acyl-carrier protein] => 3-Oxooctanoyl-[acp]. Hexanoyl-[acp] + Malonyl-[acyl-carrier protein] <=> 3-Oxooctanoyl-[acp] + CO2 + Acyl-carrier protein (R04957, EC 2.3.1.179, 2.3.1.41). Catalysed by 3-oxoacyl-[acyl-carrier-protein] synthase I: PAGR_g1345; 3-oxoacyl-[acyl-carrier-protein] synthase II: PAGR_g2661.
10. 3-Oxooctanoyl-[acp] <=> (3R)-3-Hydroxyoctanoyl-[acyl-carrier protein]. (3R)-3-Hydroxyoctanoyl-[acyl-carrier protein] + NADP+ <=> 3-Oxooctanoyl-[acp] + NADPH + H+ (R04536, EC 1.1.1.100). Catalysed by 3-oxoacyl-[acyl-carrier protein] reductase: PAGR_g2176, PAGR_g2663.
11. (3R)-3-Hydroxyoctanoyl-[acyl-carrier protein] <=> trans-Oct-2-enoyl-[acp]. (3R)-3-Hydroxyoctanoyl-[acyl-carrier protein] <=> trans-Oct-2-enoyl-[acp] + H2O (R04537, EC 4.2.1.59). Catalysed by 3-hydroxyacyl-[acyl-carrier protein] dehydratase / trans-2-decenoyl-[acyl-carrier protein] isomerase: PAGR_g2757; 3-hydroxyacyl-[acyl-carrier-protein] dehydratase: PAGR_g3395.
12. trans-Oct-2-enoyl-[acp] <=> Octanoyl-[acp]. Octanoyl-[acp] + NAD+ <=> trans-Oct-2-enoyl-[acp] + NADH + H+ (R04958, EC 1.3.1.9). Catalysed by enoyl-[acyl-carrier protein] reductase I: PAGR_g2071. Alternatively: Octanoyl-[acp] + NADP+ <=> trans-Oct-2-enoyl-[acp] + NADPH + H+ (R04959, EC 1.3.1.10). Catalysed by enoyl-[acyl-carrier protein] reductase I: PAGR_g2071.
13. Octanoyl-[acp] + Malonyl-[acyl-carrier protein] => 3-Oxodecanoyl-[acp]. Octanoyl-[acp] + Malonyl-[acyl-carrier protein] <=> 3-Oxodecanoyl-[acp] + CO2 + Acyl-carrier protein (R04960, EC 2.3.1.179, 2.3.1.41). Catalysed by 3-oxoacyl-[acyl-carrier-protein] synthase I: PAGR_g1345; 3-oxoacyl-[acyl-carrier-protein] synthase II: PAGR_g2661.
14. 3-Oxodecanoyl-[acp] <=> (3R)-3-Hydroxydecanoyl-[acyl-carrier protein]. (3R)-3-Hydroxydecanoyl-[acyl-carrier protein] + NADP+ <=> 3-Oxodecanoyl-[acp] + NADPH (R04534, EC 1.1.1.100). Catalysed by 3-oxoacyl-[acyl-carrier protein] reductase: PAGR_g2176, PAGR_g2663.
15. (3R)-3-Hydroxydecanoyl-[acyl-carrier protein] <=> trans-Dec-2-enoyl-[acp]. (3R)-3-Hydroxydecanoyl-[acyl-carrier protein] <=> trans-Dec-2-enoyl-[acp] + H2O (R04535, EC 4.2.1.59). Catalysed by 3-hydroxyacyl-[acyl-carrier protein] dehydratase / trans-2-decenoyl-[acyl-carrier protein] isomerase: PAGR_g2757; 3-hydroxyacyl-[acyl-carrier-protein] dehydratase: PAGR_g3395.
16. trans-Dec-2-enoyl-[acp] <=> Decanoyl-[acp]. Decanoyl-[acp] + NAD+ <=> trans-Dec-2-enoyl-[acp] + NADH + H+ (R04961, EC 1.3.1.9). Catalysed by enoyl-[acyl-carrier protein] reductase I: PAGR_g2071. Alternatively: Decanoyl-[acp] + NADP+ <=> trans-Dec-2-enoyl-[acp] + NADPH + H+ (R04962, EC 1.3.1.10). Catalysed by enoyl-[acyl-carrier protein] reductase I: PAGR_g2071.
17. Decanoyl-[acp] + Malonyl-[acyl-carrier protein] => 3-Oxododecanoyl-[acp]. Decanoyl-[acp] + Malonyl-[acyl-carrier protein] <=> 3-Oxododecanoyl-[acp] + CO2 + Acyl-carrier protein (R04963, EC 2.3.1.179, 2.3.1.41). Catalysed by 3-oxoacyl-[acyl-carrier-protein] synthase I: PAGR_g1345; 3-oxoacyl-[acyl-carrier-protein] synthase II: PAGR_g2661.
18. 3-Oxododecanoyl-[acp] <=> (3R)-3-Hydroxydodecanoyl-[acyl-carrier protein]. (3R)-3-Hydroxydodecanoyl-[acyl-carrier protein] + NADP+ <=> 3-Oxododecanoyl-[acp] + NADPH + H+ (R04964, EC 1.1.1.100). Catalysed by 3-oxoacyl-[acyl-carrier protein] reductase: PAGR_g2176, PAGR_g2663.
19. (3R)-3-Hydroxydodecanoyl-[acyl-carrier protein] <=> trans-Dodec-2-enoyl-[acp]. (3R)-3-Hydroxydodecanoyl-[acyl-carrier protein] <=> trans-Dodec-2-enoyl-[acp] + H2O (R04965, EC 4.2.1.59). Catalysed by 3-hydroxyacyl-[acyl-carrier protein] dehydratase / trans-2-decenoyl-[acyl-carrier protein] isomerase: PAGR_g2757; 3-hydroxyacyl-[acyl-carrier-protein] dehydratase: PAGR_g3395.
20. trans-Dodec-2-enoyl-[acp] <=> Dodecanoyl-[acyl-carrier protein]. Dodecanoyl-[acyl-carrier protein] + NAD+ <=> trans-Dodec-2-enoyl-[acp] + NADH + H+ (R04724, EC 1.3.1.9). Catalysed by enoyl-[acyl-carrier protein] reductase I: PAGR_g2071. Alternatively: Dodecanoyl-[acyl-carrier protein] + NADP+ <=> trans-Dodec-2-enoyl-[acp] + NADPH + H+ (R04725, EC 1.3.1.10). Catalysed by enoyl-[acyl-carrier protein] reductase I: PAGR_g2071.
21. Dodecanoyl-[acyl-carrier protein] + Malonyl-[acyl-carrier protein] => 3-Oxotetradecanoyl-[acp]. Dodecanoyl-[acyl-carrier protein] + Malonyl-[acyl-carrier protein] <=> 3-Oxotetradecanoyl-[acp] + CO2 + Acyl-carrier protein (R04726, EC 2.3.1.179, 2.3.1.41). Catalysed by 3-oxoacyl-[acyl-carrier-protein] synthase I: PAGR_g1345; 3-oxoacyl-[acyl-carrier-protein] synthase II: PAGR_g2661.
22. 3-Oxotetradecanoyl-[acp] <=> (3R)-3-Hydroxytetradecanoyl-[acyl-carrier protein]. (3R)-3-Hydroxytetradecanoyl-[acyl-carrier protein] + NADP+ <=> 3-Oxotetradecanoyl-[acp] + NADPH + H+ (R04566, EC 1.1.1.100). Catalysed by 3-oxoacyl-[acyl-carrier protein] reductase: PAGR_g2176, PAGR_g2663.
23. (3R)-3-Hydroxytetradecanoyl-[acyl-carrier protein] <=> trans-Tetradec-2-enoyl-[acp]. (3R)-3-Hydroxytetradecanoyl-[acyl-carrier protein] <=> trans-Tetradec-2-enoyl-[acp] + H2O (R04568, EC 4.2.1.59). Catalysed by 3-hydroxyacyl-[acyl-carrier protein] dehydratase / trans-2-decenoyl-[acyl-carrier protein] isomerase: PAGR_g2757; 3-hydroxyacyl-[acyl-carrier-protein] dehydratase: PAGR_g3395.
24. trans-Tetradec-2-enoyl-[acp] <=> Tetradecanoyl-[acp]. Tetradecanoyl-[acp] + NAD+ <=> trans-Tetradec-2-enoyl-[acp] + NADH + H+ (R04966, EC 1.3.1.9). Catalysed by enoyl-[acyl-carrier protein] reductase I: PAGR_g2071. Alternatively: Tetradecanoyl-[acp] + NADP+ <=> trans-Tetradec-2-enoyl-[acp] + NADPH + H+ (R04967, EC 1.3.1.10). Catalysed by enoyl-[acyl-carrier protein] reductase I: PAGR_g2071.
25. Tetradecanoyl-[acp] + Malonyl-[acyl-carrier protein] => 3-Oxohexadecanoyl-[acp]. Tetradecanoyl-[acp] + Malonyl-[acyl-carrier protein] <=> 3-Oxohexadecanoyl-[acp] + CO2 + Acyl-carrier protein (R04968, EC 2.3.1.179, 2.3.1.41). Catalysed by 3-oxoacyl-[acyl-carrier-protein] synthase I: PAGR_g1345; 3-oxoacyl-[acyl-carrier-protein] synthase II: PAGR_g2661.
26. 3-Oxohexadecanoyl-[acp] <=> (3R)-3-Hydroxypalmitoyl-[acyl-carrier protein]. (3R)-3-Hydroxypalmitoyl-[acyl-carrier protein] + NADP+ <=> 3-Oxohexadecanoyl-[acp] + NADPH + H+ (R04543, EC 1.1.1.100). Catalysed by 3-oxoacyl-[acyl-carrier protein] reductase: PAGR_g2176, PAGR_g2663.
27. (3R)-3-Hydroxypalmitoyl-[acyl-carrier protein] <=> trans-Hexadec-2-enoyl-[acp]. (3R)-3-Hydroxypalmitoyl-[acyl-carrier protein] <=> trans-Hexadec-2-enoyl-[acp] + H2O (R04544, EC 4.2.1.59). Catalysed by 3-hydroxyacyl-[acyl-carrier protein] dehydratase / trans-2-decenoyl-[acyl-carrier protein] isomerase: PAGR_g2757; 3-hydroxyacyl-[acyl-carrier-protein] dehydratase: PAGR_g3395.
28. trans-Hexadec-2-enoyl-[acp] <=> Hexadecanoyl-[acp]. Hexadecanoyl-[acp] + NAD+ <=> trans-Hexadec-2-enoyl-[acp] + NADH + H+ (R04969, EC 1.3.1.9). Catalysed by enoyl-[acyl-carrier protein] reductase I: PAGR_g2071. Alternatively: Hexadecanoyl-[acp] + NADP+ <=> trans-Hexadec-2-enoyl-[acp] + NADPH + H+ (R04970, EC 1.3.1.10). Catalysed by enoyl-[acyl-carrier protein] reductase I: PAGR_g2071.

Fatty acid biosynthesis, initiation (module M00082, complete in this genome)
1. Acetyl-CoA <=> Malonyl-CoA. ATP + Acetyl-CoA + HCO3- <=> ADP + Orthophosphate + Malonyl-CoA (R00742, EC 6.4.1.2). Catalysed by acetyl-CoA carboxylase, biotin carboxylase subunit: PAGR_g0461; acetyl-CoA carboxylase carboxyl transferase subunit alpha: PAGR_g3390; acetyl-CoA carboxylase carboxyl transferase subunit beta: PAGR_g1359; acetyl-CoA carboxylase biotin carboxyl carrier protein: PAGR_g0462.
2. Malonyl-CoA => Malonyl-[acyl-carrier protein]. Malonyl-CoA + Acyl-carrier protein <=> CoA + Malonyl-[acyl-carrier protein] (R01626, EC 2.3.1.39). Catalysed by [acyl-carrier-protein] S-malonyltransferase: PAGR_g2664.
3. From the substrate of step 1: Acetyl-CoA => Acetyl-[acyl-carrier protein]. Reaction R01624. No gene is listed for this step.
4. Acetyl-[acyl-carrier protein] + Malonyl-[acyl-carrier protein] => Acetoacetyl-[acp]. Reaction R04355 (PAGR_g1345, PAGR_g2661), as in step 1 of module M00083.
  Alternative to steps 3-4: Acetyl-CoA + Malonyl-[acyl-carrier protein] => Acetoacetyl-[acp]. Acetyl-CoA + Malonyl-[acyl-carrier protein] <=> Acetoacetyl-[acp] + CoA + CO2 (R10707, EC 2.3.1.180). Catalysed by 3-oxoacyl-[acyl-carrier-protein] synthase III: PAGR_g2665.

Further reactions
  Hexadecanoic acid => Palmitoyl-CoA. ATP + Hexadecanoic acid + CoA <=> AMP + Palmitoyl-CoA + Diphosphate (R01280, EC 6.2.1.3). Catalysed by long-chain-fatty-acid---CoA ligase: PAGR_g1963.
  Acyl-[acyl-carrier protein] + Malonyl-[acyl-carrier protein] => 3-Oxoacyl-[acyl-carrier protein]. Acyl-[acyl-carrier protein] + Malonyl-[acyl-carrier protein] <=> 3-Oxoacyl-[acyl-carrier protein] + CO2 + Acyl-carrier protein (R02768, EC 2.3.1.179, 2.3.1.41). Catalysed by 3-oxoacyl-[acyl-carrier-protein] synthase I: PAGR_g1345; 3-oxoacyl-[acyl-carrier-protein] synthase II: PAGR_g2661.
  3-Oxoacyl-[acyl-carrier protein] <=> (3R)-3-Hydroxyacyl-[acyl-carrier protein]. (3R)-3-Hydroxyacyl-[acyl-carrier protein] + NADP+ <=> 3-Oxoacyl-[acyl-carrier protein] + NADPH + H+ (R02767, EC 1.1.1.100). Catalysed by 3-oxoacyl-[acyl-carrier protein] reductase: PAGR_g2176, PAGR_g2663.
  (3R)-3-Hydroxyacyl-[acyl-carrier protein] <=> trans-2,3-Dehydroacyl-[acyl-carrier protein]. (3R)-3-Hydroxyacyl-[acyl-carrier protein] <=> trans-2,3-Dehydroacyl-[acyl-carrier protein] + H2O (R10208, EC 4.2.1.59). Catalysed by 3-hydroxyacyl-[acyl-carrier protein] dehydratase / trans-2-decenoyl-[acyl-carrier protein] isomerase: PAGR_g2757; 3-hydroxyacyl-[acyl-carrier-protein] dehydratase: PAGR_g3395.
  trans-2,3-Dehydroacyl-[acyl-carrier protein] <=> Acyl-[acyl-carrier protein]. Acyl-[acyl-carrier protein] + NAD+ <=> trans-2,3-Dehydroacyl-[acyl-carrier protein] + NADH + H+ (R01403, EC 1.3.1.9). Catalysed by enoyl-[acyl-carrier protein] reductase I: PAGR_g2071.
  trans-2,3-Dehydroacyl-[acyl-carrier protein] <=> Acyl-[acyl-carrier protein]. Acyl-[acyl-carrier protein] + NADP+ <=> trans-2,3-Dehydroacyl-[acyl-carrier protein] + NADPH + H+ (R01404, EC 1.3.1.10). Catalysed by enoyl-[acyl-carrier protein] reductase I: PAGR_g2071.
  Hexadecanoyl-[acp] + Malonyl-[acyl-carrier protein] => 3-Oxostearoyl-[acp]. Hexadecanoyl-[acp] + Malonyl-[acyl-carrier protein] <=> 3-Oxostearoyl-[acp] + Acyl-carrier protein + CO2 (R07762, EC 2.3.1.179, 2.3.1.41). Catalysed by 3-oxoacyl-[acyl-carrier-protein] synthase I: PAGR_g1345; 3-oxoacyl-[acyl-carrier-protein] synthase II: PAGR_g2661.
  3-Oxostearoyl-[acp] <=> (3R)-3-Hydroxyoctadecanoyl-[acyl-carrier protein]. 3-Oxostearoyl-[acp] + NADPH + H+ <=> (3R)-3-Hydroxyoctadecanoyl-[acyl-carrier protein] + NADP+ (R07763, EC 1.1.1.100). Catalysed by 3-oxoacyl-[acyl-carrier protein] reductase: PAGR_g2176, PAGR_g2663.
  (3R)-3-Hydroxyoctadecanoyl-[acyl-carrier protein] <=> (2E)-Octadecenoyl-[acp]. (3R)-3-Hydroxyoctadecanoyl-[acyl-carrier protein] <=> (2E)-Octadecenoyl-[acp] + H2O (R07764, EC 2.3.1.-, 4.2.1.-). Catalysed by 3-hydroxyacyl-[acyl-carrier-protein] dehydratase: PAGR_g3395.
  (2E)-Octadecenoyl-[acp] <=> Octadecanoyl-[acyl-carrier protein]. (2E)-Octadecenoyl-[acp] + NADH + H+ <=> Octadecanoyl-[acyl-carrier protein] + NAD+ (R07765, EC 1.3.1.9). Catalysed by enoyl-[acyl-carrier protein] reductase I: PAGR_g2071.
  trans-Dec-2-enoyl-[acp] <=> cis-Dec-3-enoyl-[acp] (R07639, EC 5.3.3.14). Catalysed by 3-hydroxyacyl-[acyl-carrier protein] dehydratase / trans-2-decenoyl-[acyl-carrier protein] isomerase: PAGR_g2757.
  Long-chain fatty acid => Long-chain acyl-CoA. ATP + Long-chain fatty acid + CoA <=> AMP + Diphosphate + Long-chain acyl-CoA (R00390, EC 6.2.1.3). Catalysed by long-chain-fatty-acid---CoA ligase: PAGR_g1963.

Other genes on the map
  PAGR_g2662: acyl carrier protein AcpP [K02078]

Modules complete in this genome
  beta-Oxidation, acyl-CoA synthesis (M00086)
  Fatty acid biosynthesis, initiation (M00082)
  Fatty acid biosynthesis, elongation (M00083)
